Organism: Brachypodium distachyon
Source: BrachyCyc Gramene table (computationally predicted pathway/genome database)

Steps:
1. Cd2+ [in] + ATP [in] + H2O [in] => Cd2+ [out] + ADP [in] + phosphate [in] + H+ [in] (EC 7.2.2.21)
   enzyme: metal ion transmembrane transporter activity, encoded by BRADI1G53670, BRADI1G34140

Genes (2): BRADI1G53670, BRADI1G34140

The pathway described above is: cadmium transport I

Identifier: PWY-6213
Pathway class: Transport
Evidence in the reference record: experimental
References: PMID 15013746

Summary (from the reference record of this pathway):
Note: The existence of this pathway has been computationally predicted in more than one plant species. The set of predicted target species can be identified by clicking on the computer icon in the upper right corner of the pathway page and reading the CURATOR11 references. Preliminary reviews by PMN curators, based on various criteria, indicate that the pathway might be relevant in the predicted target species. Nevertheless, experimental evidence to support the existence of this pathway in these species was not found through a literature scan. Summary from MetaCyc: Heavy metal transporters are involved acquisition and compartmentation, metal absorption and detoxication. In food crops and economically important plants the excess accumulation of heavy metals is a severe problem and affects yields. On the other hand plants are used to remove excess metal contamination from soils in a process called bioremediation [PMID 15013746]. This pathway describes the transporter involved in the transport of Cd2+.
